Pathway: alpha-Linolenic acid metabolism - Rouxiella chamberiensis
KEGG pathway rcb00592
Organism: Rouxiella chamberiensis (Prokaryotes > Bacteria > Enterobacteria > Rouxiella)
Projected from a reference pathway through KEGG orthologs, so not all of it need apply to this organism.
Class: Metabolism > Lipid metabolism

Reactions
- 3-Oxo-OPC8-CoA => OPC6-CoA. OPC6-CoA + Acetyl-CoA <=> CoA + 3-Oxo-OPC8-CoA (R07891, EC 2.3.1.16). Catalysed by acetyl-CoA acyltransferase: fadA (O1V66_15985), fadI (O1V66_01895).
- 3-Oxo-OPC6-CoA => OPC4-CoA. OPC4-CoA + Acetyl-CoA <=> CoA + 3-Oxo-OPC6-CoA (R07895, EC 2.3.1.16). Catalysed by acetyl-CoA acyltransferase: fadA, fadI.
- 3-Oxo-OPC4-CoA => (+)-7-Isojasmonic acid CoA. (+)-7-Isojasmonic acid CoA + Acetyl-CoA <=> CoA + 3-Oxo-OPC4-CoA (R07899, EC 2.3.1.16). Catalysed by acetyl-CoA acyltransferase: fadA, fadI.
